Organism: Eutrema salsugineum
Source: PlantRegMap
Method: promoter scan with the factor's binding motif, no further support

Genes with the motif in their promoter (347):
Thhalv10016550m.g Thhalv10021069m.g Thhalv10001798m.g Thhalv10016813m.g Thhalv10002262m.g Thhalv10016249m.g Thhalv10002005m.g Thhalv10010235m.g Thhalv10028682m.g Thhalv10017687m.g Thhalv10004690m.g Thhalv10016962m.g Thhalv10003355m.g Thhalv10027000m.g Thhalv10000134m.g Thhalv10009056m.g Thhalv10028354m.g Thhalv10018612m.g Thhalv10027580m.g Thhalv10008474m.g Thhalv10028107m.g Thhalv10009413m.g Thhalv10013327m.g Thhalv10006890m.g Thhalv10003854m.g
Thhalv10023037m.g Thhalv10005285m.g Thhalv10019557m.g Thhalv10005956m.g Thhalv10000192m.g Thhalv10000946m.g Thhalv10010593m.g Thhalv10016808m.g Thhalv10025437m.g Thhalv10018859m.g Thhalv10020048m.g Thhalv10009048m.g Thhalv10019977m.g Thhalv10010051m.g Thhalv10029114m.g Thhalv10013021m.g Thhalv10012920m.g Thhalv10023767m.g Thhalv10010750m.g Thhalv10014588m.g Thhalv10000222m.g Thhalv10002544m.g Thhalv10028811m.g Thhalv10001903m.g Thhalv10015145m.g
Thhalv10002778m.g Thhalv10016276m.g Thhalv10003782m.g Thhalv10001904m.g Thhalv10008517m.g Thhalv10017554m.g Thhalv10002030m.g Thhalv10002845m.g Thhalv10021243m.g Thhalv10007921m.g Thhalv10012950m.g Thhalv10021309m.g Thhalv10006059m.g Thhalv10001939m.g Thhalv10019032m.g Thhalv10026700m.g Thhalv10004239m.g Thhalv10003118m.g Thhalv10015364m.g Thhalv10019540m.g Thhalv10026122m.g Thhalv10011139m.g Thhalv10020671m.g Thhalv10003233m.g Thhalv10028377m.g
Thhalv10019785m.g Thhalv10019498m.g Thhalv10018813m.g Thhalv10004405m.g Thhalv10024746m.g Thhalv10029123m.g Thhalv10011184m.g Thhalv10028132m.g Thhalv10016181m.g Thhalv10002782m.g Thhalv10007925m.g Thhalv10019885m.g Thhalv10028514m.g Thhalv10001007m.g Thhalv10020980m.g Thhalv10019815m.g Thhalv10006200m.g Thhalv10020721m.g Thhalv10009716m.g Thhalv10005330m.g Thhalv10012491m.g Thhalv10028135m.g Thhalv10009905m.g Thhalv10007243m.g Thhalv10003969m.g
Thhalv10011383m.g Thhalv10027756m.g Thhalv10026248m.g Thhalv10006403m.g Thhalv10019659m.g Thhalv10008206m.g Thhalv10021228m.g Thhalv10028139m.g Thhalv10024564m.g Thhalv10004576m.g Thhalv10001248m.g Thhalv10014347m.g Thhalv10025450m.g Thhalv10003655m.g Thhalv10016594m.g Thhalv10018062m.g Thhalv10024775m.g Thhalv10025602m.g Thhalv10005245m.g Thhalv10012499m.g Thhalv10017103m.g Thhalv10024820m.g Thhalv10001173m.g Thhalv10025544m.g Thhalv10002217m.g
Thhalv10007790m.g Thhalv10009872m.g Thhalv10010463m.g Thhalv10022109m.g Thhalv10008733m.g Thhalv10025272m.g Thhalv10028728m.g Thhalv10010811m.g Thhalv10011556m.g Thhalv10014094m.g Thhalv10019738m.g Thhalv10014136m.g Thhalv10024513m.g Thhalv10021946m.g Thhalv10021816m.g Thhalv10010203m.g Thhalv10003575m.g Thhalv10019938m.g Thhalv10008383m.g Thhalv10023899m.g Thhalv10003124m.g Thhalv10027491m.g Thhalv10006371m.g Thhalv10021920m.g Thhalv10021509m.g
Thhalv10017980m.g Thhalv10014640m.g Thhalv10010861m.g Thhalv10027176m.g Thhalv10000894m.g Thhalv10013161m.g Thhalv10008191m.g Thhalv10001651m.g Thhalv10023149m.g Thhalv10029328m.g Thhalv10023958m.g Thhalv10003544m.g Thhalv10016651m.g Thhalv10010497m.g Thhalv10011497m.g Thhalv10008803m.g Thhalv10002069m.g Thhalv10011963m.g Thhalv10027943m.g Thhalv10021259m.g Thhalv10006939m.g Thhalv10010747m.g Thhalv10026261m.g Thhalv10013079m.g Thhalv10013010m.g
Thhalv10019584m.g Thhalv10009879m.g Thhalv10025775m.g Thhalv10027423m.g Thhalv10011768m.g Thhalv10027603m.g Thhalv10007055m.g Thhalv10023424m.g Thhalv10009679m.g Thhalv10026755m.g Thhalv10001632m.g Thhalv10028761m.g Thhalv10024163m.g Thhalv10020561m.g Thhalv10014089m.g Thhalv10012980m.g Thhalv10012790m.g Thhalv10008154m.g Thhalv10015018m.g Thhalv10008353m.g Thhalv10021626m.g Thhalv10020934m.g Thhalv10019696m.g Thhalv10008025m.g Thhalv10007089m.g
Thhalv10029088m.g Thhalv10026689m.g Thhalv10016539m.g Thhalv10020449m.g Thhalv10003944m.g Thhalv10021042m.g Thhalv10025350m.g Thhalv10019058m.g Thhalv10010357m.g Thhalv10015522m.g Thhalv10024446m.g Thhalv10025200m.g Thhalv10019926m.g Thhalv10024830m.g Thhalv10012720m.g Thhalv10013912m.g Thhalv10002485m.g Thhalv10000916m.g Thhalv10012488m.g Thhalv10023185m.g Thhalv10026906m.g Thhalv10011051m.g Thhalv10024549m.g Thhalv10018311m.g Thhalv10001290m.g
Thhalv10003911m.g Thhalv10008927m.g Thhalv10012589m.g Thhalv10008637m.g Thhalv10007867m.g Thhalv10000963m.g Thhalv10024565m.g Thhalv10012986m.g Thhalv10007821m.g Thhalv10018738m.g Thhalv10010114m.g Thhalv10004209m.g Thhalv10026627m.g Thhalv10007539m.g Thhalv10024426m.g Thhalv10022648m.g Thhalv10027820m.g Thhalv10017960m.g Thhalv10027620m.g Thhalv10000427m.g Thhalv10009978m.g Thhalv10022800m.g Thhalv10021002m.g Thhalv10003381m.g Thhalv10013255m.g
Thhalv10010154m.g Thhalv10008481m.g Thhalv10011192m.g Thhalv10010108m.g Thhalv10014497m.g Thhalv10016597m.g Thhalv10010128m.g Thhalv10024428m.g Thhalv10006958m.g Thhalv10011494m.g Thhalv10001836m.g Thhalv10000649m.g Thhalv10014221m.g Thhalv10008430m.g Thhalv10012885m.g Thhalv10020989m.g Thhalv10018099m.g Thhalv10019558m.g Thhalv10002588m.g Thhalv10029272m.g Thhalv10023346m.g Thhalv10001699m.g Thhalv10018538m.g Thhalv10003629m.g Thhalv10010354m.g
Thhalv10003428m.g Thhalv10028635m.g Thhalv10016826m.g Thhalv10028248m.g Thhalv10029124m.g Thhalv10001702m.g Thhalv10014561m.g Thhalv10016144m.g Thhalv10004961m.g Thhalv10003849m.g Thhalv10001852m.g Thhalv10025546m.g Thhalv10009878m.g Thhalv10007597m.g Thhalv10010106m.g Thhalv10018894m.g Thhalv10020869m.g Thhalv10013229m.g Thhalv10004271m.g Thhalv10008303m.g Thhalv10015233m.g Thhalv10022744m.g Thhalv10018219m.g Thhalv10012121m.g Thhalv10014913m.g
Thhalv10009545m.g Thhalv10003481m.g Thhalv10016800m.g Thhalv10004883m.g Thhalv10001610m.g Thhalv10015471m.g Thhalv10009338m.g Thhalv10002273m.g Thhalv10013352m.g Thhalv10001087m.g Thhalv10004599m.g Thhalv10022909m.g Thhalv10029064m.g Thhalv10018556m.g Thhalv10007632m.g Thhalv10012733m.g Thhalv10021373m.g Thhalv10009493m.g Thhalv10014855m.g Thhalv10010410m.g Thhalv10020789m.g Thhalv10016174m.g Thhalv10005929m.g Thhalv10016202m.g Thhalv10015786m.g
Thhalv10009837m.g Thhalv10024647m.g Thhalv10026016m.g Thhalv10015473m.g Thhalv10023806m.g Thhalv10011710m.g Thhalv10013408m.g Thhalv10007812m.g Thhalv10023222m.g Thhalv10013424m.g Thhalv10018092m.g Thhalv10027255m.g Thhalv10022513m.g Thhalv10016492m.g Thhalv10000075m.g Thhalv10011736m.g Thhalv10008700m.g Thhalv10003860m.g Thhalv10010610m.g Thhalv10018992m.g Thhalv10026033m.g Thhalv10005860m.g

Regulon: Thhalv10018667m.g targets
